Glycosylphosphatidylinositol-anchor biosynthesis in Clostridium homopropionicum DSM 5847

Class: Glycolipid biosynthesis. Proteins placed by automatic annotation (unreviewed entries).

Other members. Genes: CLHOM_08330 (A0A0L6ZCK3)
